Tricarboxylic acid cycle in Vibrio alginolyticus NBRC 15630 = ATCC 17749

Class: Carbohydrate metabolism. Proteins placed by automatic annotation (unreviewed entries).

Sub-pathway: isocitrate from oxaloacetate
Step 1 of 2: citrate synthase (unknown stereospecificity) (EC 2.3.3.16); citrate (Si)-synthase (EC 2.3.3.1). Genes: N646_2994 (A0A2I3CGB9)
  oxaloacetate + acetyl-CoA + H2O = citrate + CoA + H(+) [RHEA:16845]
Step 1 of 2: citrate synthase (unknown stereospecificity) (EC 2.3.3.16); citrate (Si)-synthase (EC 2.3.3.1); 2-methylcitrate synthase (EC 2.3.3.5). Genes: N646_0712 (A0A2I3C4J3)
  oxaloacetate + acetyl-CoA + H2O = citrate + CoA + H(+) [RHEA:16845]
  propanoyl-CoA + oxaloacetate + H2O = (2S,3S)-2-methylcitrate + CoA + H(+) [RHEA:23780]
Step 2 of 2: aconitate hydratase (EC 4.2.1.3); 2-methylisocitrate dehydratase (EC 4.2.1.99). Genes: N646_1592 (A0A2I3C9W4)
  citrate = D-threo-isocitrate [RHEA:10336]
  (2S,3R)-3-hydroxybutane-1,2,3-tricarboxylate = 2-methyl-cis-aconitate + H2O [RHEA:17941]

Sub-pathway: succinate from succinyl-CoA (ligase route)
Step 1 of 1: succinate--CoA ligase (ADP-forming) (EC 6.2.1.5); succinate--CoA ligase (GDP-forming) (EC 6.2.1.4). Genes: sucD (N646_3002, A0A2I3CG68), sucC (N646_3001, A0A2I3CGF2)
  succinate + ATP + CoA = succinyl-CoA + ADP + phosphate [RHEA:17661]
  GTP + succinate + CoA = succinyl-CoA + GDP + phosphate [RHEA:22120]

Sub-pathway: fumarate from succinate (eukaryal route)
Step 1 of 1: succinate dehydrogenase (EC 1.3.5.1). Genes: N646_2997 (A0A2I3CG53)
  a quinone + succinate = fumarate + a quinol [RHEA:40523]

Sub-pathway: (S)-malate from fumarate
Step 1 of 1: fumarate hydratase (EC 4.2.1.2). Genes: fumC (N646_1960, A0A2I3CBT8)
  (S)-malate = fumarate + H2O [RHEA:12460]

Not placed at a step:
Other members. Genes: N646_2996 (A0A2I3CHY5)
